CMP-KDO biosynthesis II (from D-arabinose 5-phosphate)

Organism: Ficus carica
Source: Plant Reactome R-FCR-1119532; GO: purine deoxyribonucleotide biosynthetic process (GO:0009153)

Inferred computationally, by protein orthology, from the curated rice pathway; names of forms and residue numbers follow that pathway's proteins.

Part of: Carbohydrate metabolism

Steps (the source gives no order):

(1) 2-dehydro-3-deoxyphosphooctonate aldolase
Reaction: D-arabinose 5-phosphate + H2O + PEP -> 3-deoxy-D-manno-octulosonate 8-P + Pi
Compartment: cytosol
Enzyme or catalyst: FCD_00018694, 3-deoxy-8-phosphooctulonate synthase activity (EC 2.5.1.55)
Where:
  D-arabinose 5-phosphate = aldehydo-D-arabinose 5-phosphate
  PEP = phosphonatoenolpyruvate
  3-deoxy-D-manno-octulosonate 8-P = 8-phospho-3-deoxy-D-manno-oct-2-ulosonic acid

(2) 3-deoxy-manno-octulosonate cytidylyltransferase
Reaction: 3-deoxy-D-manno-octulosonate + CTP -> CMP-3-deoxy-D-manno-octulosonate + PPi
Compartment: cytosol
Enzyme or catalyst: Homologues of 3-deoxy-manno-octulosonate cytidylyltransferase (LOC_OS05G48750.1), 3-deoxy-manno-octulosonate cytidylyltransferase activity (EC 2.7.7.38)
Where:
  3-deoxy-D-manno-octulosonate = keto-3-deoxy-D-manno-octulosonic acid
  CMP-3-deoxy-D-manno-octulosonate = CMP-3-deoxy-alpha-D-manno-octulosonic acid
  Homologues of 3-deoxy-manno-octulosonate cytidylyltransferase (LOC_OS05G48750.1) = any of FCD_00012599, FCD_00020325

Participating genes (3): FCD_00012599, FCD_00018694, FCD_00020325